Purine metabolism - Staphylococcus nepalensis
KEGG pathway snl00230
Organism: Staphylococcus nepalensis (Prokaryotes > Bacteria > Bacilli > Staphylococcus)
Genes are placed on KEGG's reference pathway by orthology. The organism may not use every step.
Class: Metabolism > Nucleotide metabolism

De novo purine biosynthesis, PRPP + glutamine => IMP (module M00048, complete in this genome):
(1) 5-Phospho-alpha-D-ribose 1-diphosphate + L-Glutamine => 5-Phosphoribosylamine. 5-Phosphoribosylamine + Diphosphate + L-Glutamate <=> L-Glutamine + 5-Phospho-alpha-D-ribose 1-diphosphate + H2O (R01072, EC 2.4.2.14). Catalysed by amidophosphoribosyltransferase: BJD96_09570.
(2) 5-Phosphoribosylamine => 5'-Phosphoribosylglycinamide. ATP + 5-Phosphoribosylamine + Glycine <=> ADP + Orthophosphate + 5'-Phosphoribosylglycinamide (R04144, EC 6.3.4.13). Catalysed by phosphoribosylamine---glycine ligase: BJD96_09550.
(3) 5'-Phosphoribosylglycinamide => 5'-Phosphoribosyl-N-formylglycinamide. 10-Formyltetrahydrofolate + 5'-Phosphoribosylglycinamide <=> Tetrahydrofolate + 5'-Phosphoribosyl-N-formylglycinamide (R04325, EC 2.1.2.2). Catalysed by phosphoribosylglycinamide formyltransferase 1: BJD96_09560.
(4) 5'-Phosphoribosyl-N-formylglycinamide => 2-(Formamido)-N1-(5'-phosphoribosyl)acetamidine. ATP + 5'-Phosphoribosyl-N-formylglycinamide + L-Glutamine + H2O <=> ADP + Orthophosphate + 2-(Formamido)-N1-(5'-phosphoribosyl)acetamidine + L-Glutamate (R04463, EC 6.3.5.3). Catalysed by phosphoribosylformylglycinamidine synthase subunit PurS: BJD96_09585; phosphoribosylformylglycinamidine synthase subunit PurQ / glutaminase: BJD96_09580; phosphoribosylformylglycinamidine synthase subunit PurL: BJD96_09575.
(5) 2-(Formamido)-N1-(5'-phosphoribosyl)acetamidine => Aminoimidazole ribotide. ATP + 2-(Formamido)-N1-(5'-phosphoribosyl)acetamidine <=> ADP + Orthophosphate + Aminoimidazole ribotide (R04208, EC 6.3.3.1). Catalysed by phosphoribosylformylglycinamidine cyclo-ligase: BJD96_09565.
(6) Aminoimidazole ribotide => 5-Carboxyamino-1-(5-phospho-D-ribosyl)imidazole. ATP + Aminoimidazole ribotide + HCO3- <=> ADP + Orthophosphate + 5-Carboxyamino-1-(5-phospho-D-ribosyl)imidazole (R07404, EC 6.3.4.18). Catalysed by 5-(carboxyamino)imidazole ribonucleotide synthase: BJD96_09595.
(7) 5-Carboxyamino-1-(5-phospho-D-ribosyl)imidazole <=> 1-(5-Phospho-D-ribosyl)-5-amino-4-imidazolecarboxylate (R07405, EC 5.4.99.18). Catalysed by 5-(carboxyamino)imidazole ribonucleotide mutase: BJD96_09600.
(8) 1-(5-Phospho-D-ribosyl)-5-amino-4-imidazolecarboxylate <=> 1-(5'-Phosphoribosyl)-5-amino-4-(N-succinocarboxamide)-imidazole. ATP + 1-(5-Phospho-D-ribosyl)-5-amino-4-imidazolecarboxylate + L-Aspartate <=> ADP + Orthophosphate + 1-(5'-Phosphoribosyl)-5-amino-4-(N-succinocarboxamide)-imidazole (R04591, EC 6.3.2.6). Catalysed by phosphoribosylaminoimidazole-succinocarboxamide synthase: BJD96_09590.
(9) 1-(5'-Phosphoribosyl)-5-amino-4-(N-succinocarboxamide)-imidazole <=> 1-(5'-Phosphoribosyl)-5-amino-4-imidazolecarboxamide. 1-(5'-Phosphoribosyl)-5-amino-4-(N-succinocarboxamide)-imidazole <=> Fumarate + 1-(5'-Phosphoribosyl)-5-amino-4-imidazolecarboxamide (R04559, EC 4.3.2.2). Catalysed by adenylosuccinate lyase: BJD96_04835.
(10) 1-(5'-Phosphoribosyl)-5-amino-4-imidazolecarboxamide => 1-(5'-Phosphoribosyl)-5-formamido-4-imidazolecarboxamide. 10-Formyltetrahydrofolate + 1-(5'-Phosphoribosyl)-5-amino-4-imidazolecarboxamide <=> Tetrahydrofolate + 1-(5'-Phosphoribosyl)-5-formamido-4-imidazolecarboxamide (R04560, EC 2.1.2.3). Catalysed by phosphoribosylaminoimidazolecarboxamide formyltransferase / IMP cyclohydrolase: BJD96_09555.
(11) 1-(5'-Phosphoribosyl)-5-formamido-4-imidazolecarboxamide <=> IMP. IMP + H2O <=> 1-(5'-Phosphoribosyl)-5-formamido-4-imidazolecarboxamide (R01127, EC 3.5.4.10). Catalysed by phosphoribosylaminoimidazolecarboxamide formyltransferase / IMP cyclohydrolase: BJD96_09555.

Guanine ribonucleotide biosynthesis, IMP => GDP,GTP (module M00050, complete in this genome):
(1) IMP => Xanthosine 5'-phosphate. IMP + NAD+ + H2O <=> Xanthosine 5'-phosphate + NADH + H+ (R01130, EC 1.1.1.205). Catalysed by IMP dehydrogenase: BJD96_13045.
(2) Xanthosine 5'-phosphate => GMP. ATP + Xanthosine 5'-phosphate + Ammonia <=> AMP + Diphosphate + GMP (R01230, EC 6.3.5.2). Catalysed by GMP synthase (glutamine-hydrolysing): BJD96_13040. Alternatively: ATP + Xanthosine 5'-phosphate + L-Glutamine + H2O <=> AMP + Diphosphate + GMP + L-Glutamate (R01231, EC 6.3.5.2). Catalysed by GMP synthase (glutamine-hydrolysing): BJD96_13040.
(3) GMP <=> GDP. ATP + GMP <=> ADP + GDP (R00332, EC 2.7.4.8). Catalysed by guanylate kinase: BJD96_08995.
(4) GDP <=> GTP. ATP + GDP <=> ADP + GTP (R00330, EC 2.7.4.6). Catalysed by nucleoside-diphosphate kinase: BJD96_06955.

Adenine ribonucleotide biosynthesis, IMP => ADP,ATP (module M00049, complete in this genome):
(1) IMP => N6-(1,2-Dicarboxyethyl)-AMP. GTP + IMP + L-Aspartate <=> GDP + Orthophosphate + N6-(1,2-Dicarboxyethyl)-AMP (R01135, EC 6.3.4.4). Catalysed by adenylosuccinate synthase: BJD96_00085.
(2) N6-(1,2-Dicarboxyethyl)-AMP => AMP. N6-(1,2-Dicarboxyethyl)-AMP <=> Fumarate + AMP (R01083, EC 4.3.2.2). Catalysed by adenylosuccinate lyase: BJD96_04835.
(3) AMP <=> ADP. ATP + AMP <=> 2 ADP (R00127, EC 2.7.4.3). Catalysed by adenylate kinase: BJD96_03745.
(4) ADP <=> ATP. ATP + NDP <=> ADP + Nucleoside triphosphate (R00331, EC 2.7.4.6). Catalysed by nucleoside-diphosphate kinase: BJD96_06955.

Deoxyribonucleotide biosynthesis, ADP/GDP/CDP/UDP => dATP/dGTP/dCTP/dUTP (module M00053, complete in this genome):
(1) ADP => dADP. dADP + Thioredoxin disulfide + H2O <=> Thioredoxin + ADP (R02017, EC 1.17.4.1). Catalysed by ribonucleoside-diphosphate reductase alpha chain: BJD96_11210; ribonucleoside-diphosphate reductase beta chain: BJD96_11205.
(2) dADP <=> dATP. ATP + dADP <=> ADP + dATP (R01137, EC 2.7.4.6). Catalysed by nucleoside-diphosphate kinase: BJD96_06955.
(3) New starting compound: GDP => dGDP. dGDP + Thioredoxin disulfide + H2O <=> GDP + Thioredoxin (R02019, EC 1.17.4.1). Catalysed by ribonucleoside-diphosphate reductase alpha chain: BJD96_11210; ribonucleoside-diphosphate reductase beta chain: BJD96_11205.
(4) dGDP <=> dGTP. ATP + dGDP <=> ADP + dGTP (R01857, EC 2.7.4.6). Catalysed by nucleoside-diphosphate kinase: BJD96_06955.
(5) New starting compound: CDP => dCDP. dCDP + Thioredoxin disulfide + H2O <=> Thioredoxin + CDP (R02024, EC 1.17.4.1). Catalysed by ribonucleoside-diphosphate reductase alpha chain: BJD96_11210; ribonucleoside-diphosphate reductase beta chain: BJD96_11205.
(6) dCDP => dCTP. ATP + dCDP <=> ADP + dCTP (R02326, EC 2.7.4.6). Catalysed by nucleoside-diphosphate kinase: BJD96_06955.
(7) New starting compound: UDP => dUDP. dUDP + Thioredoxin disulfide + H2O <=> Thioredoxin + UDP (R02018, EC 1.17.4.1). Catalysed by ribonucleoside-diphosphate reductase alpha chain: BJD96_11210; ribonucleoside-diphosphate reductase beta chain: BJD96_11205.
(8) dUDP => dUTP. ATP + dUDP <=> ADP + dUTP (R02331, EC 2.7.4.6). Catalysed by nucleoside-diphosphate kinase: BJD96_06955.

Further reactions:
  Adenosine => Inosine. Adenosine + H2O <=> Inosine + Ammonia (R01560, EC 3.5.4.4). Catalysed by adenosine deaminase: BJD96_13480; purine-nucleoside/S-methyl-5'-thioadenosine phosphorylase / adenosine deaminase: BJD96_09105.
  Inosine <=> Hypoxanthine. Inosine + Orthophosphate <=> Hypoxanthine + alpha-D-Ribose 1-phosphate (R01863, EC 2.4.2.1). Catalysed by purine-nucleoside phosphorylase: BJD96_04105; purine-nucleoside/S-methyl-5'-thioadenosine phosphorylase / adenosine deaminase: BJD96_09105.
  (S)-Allantoin <=> Allantoate. (S)-Allantoin + H2O <=> Allantoate (R02425, EC 3.5.2.5). Catalysed by allantoinase: BJD96_12955.
  Guanosine <=> Guanine. Guanosine + Orthophosphate <=> Guanine + alpha-D-Ribose 1-phosphate (R02147, EC 2.4.2.1). Catalysed by purine-nucleoside phosphorylase: BJD96_04105; purine-nucleoside/S-methyl-5'-thioadenosine phosphorylase / adenosine deaminase: BJD96_09105.
  D-Ribose 5-phosphate => 5-Phospho-alpha-D-ribose 1-diphosphate. ATP + D-Ribose 5-phosphate <=> AMP + 5-Phospho-alpha-D-ribose 1-diphosphate (R01049, EC 2.7.6.1). Catalysed by ribose-phosphate pyrophosphokinase: BJD96_12615.
  1-(5'-Phosphoribosyl)-5-amino-4-imidazolecarboxamide <=> 5-Amino-4-imidazolecarboxyamide. 1-(5'-Phosphoribosyl)-5-amino-4-imidazolecarboxamide + Diphosphate <=> 5-Amino-4-imidazolecarboxyamide + 5-Phospho-alpha-D-ribose 1-diphosphate (R04378, EC 2.4.2.7). Catalysed by adenine phosphoribosyltransferase: BJD96_06195.
  Hypoxanthine => IMP. IMP + Diphosphate <=> Hypoxanthine + 5-Phospho-alpha-D-ribose 1-diphosphate (R01132, EC 2.4.2.8). Catalysed by hypoxanthine phosphoribosyltransferase: BJD96_12565.
  Adenine <=> Deoxyadenosine. Deoxyadenosine + Orthophosphate <=> Adenine + 2-Deoxy-D-ribose 1-phosphate (R02557, EC 2.4.2.1). Catalysed by purine-nucleoside phosphorylase: BJD96_04105.
  Deoxyadenosine => dAMP. ATP + Deoxyadenosine <=> ADP + dAMP (R02089, EC 2.7.1.76). Catalysed by deoxyadenosine/deoxycytidine kinase: BJD96_12090.
  dAMP <=> dADP. ATP + dAMP <=> ADP + dADP (R01547, EC 2.7.4.3). Catalysed by adenylate kinase: BJD96_03745.
  Deoxyadenosine => Deoxyinosine. Deoxyadenosine + H2O <=> Deoxyinosine + Ammonia (R02556, EC 3.5.4.4). Catalysed by adenosine deaminase: BJD96_13480.
  Deoxyinosine <=> Hypoxanthine. Deoxyinosine + Orthophosphate <=> Hypoxanthine + 2-Deoxy-D-ribose 1-phosphate (R02748, EC 2.4.2.1). Catalysed by purine-nucleoside phosphorylase: BJD96_04105.
  AMP <=> Adenine. AMP + Diphosphate <=> Adenine + 5-Phospho-alpha-D-ribose 1-diphosphate (R00190, EC 2.4.2.7). Catalysed by adenine phosphoribosyltransferase: BJD96_06195.
  Adenosine <=> Adenine. Adenosine + Orthophosphate <=> Adenine + alpha-D-Ribose 1-phosphate (R01561, EC 2.4.2.1). Catalysed by purine-nucleoside phosphorylase: BJD96_04105; purine-nucleoside/S-methyl-5'-thioadenosine phosphorylase / adenosine deaminase: BJD96_09105.
  Xanthine => Xanthosine 5'-phosphate. Xanthosine 5'-phosphate + Diphosphate <=> Xanthine + 5-Phospho-alpha-D-ribose 1-diphosphate (R02142, EC 2.4.2.22, 2.4.2.8). Catalysed by hypoxanthine phosphoribosyltransferase: BJD96_12565; xanthine phosphoribosyltransferase: BJD96_13055.
  Xanthosine <=> Xanthine. Xanthosine + Orthophosphate <=> Xanthine + alpha-D-Ribose 1-phosphate (R02297, EC 2.4.2.1). Catalysed by purine-nucleoside phosphorylase: BJD96_04105.
  Allantoate => (S)-Ureidoglycine. Allantoate + H2O <=> (S)-Ureidoglycine + Ammonia + CO2 (R02423, EC 3.5.3.9). Catalysed by allantoate deiminase: BJD96_12930.
  (S)-Ureidoglycine => (S)-Ureidoglycolate. (S)-Ureidoglycine + H2O <=> (S)-Ureidoglycolate + Ammonia (R05554, EC 3.5.3.26). Catalysed by (S)-ureidoglycine aminohydrolase: BJD96_12925.
  Urea => HCO3- + Ammonia. Urea + 2 H2O <=> HCO3- + 2 Ammonia (R13420, EC 3.5.1.5). Catalysed by urease subunit alpha: BJD96_01770; urease subunit beta: BJD96_01775; urease subunit gamma: BJD96_01780.
  (S)-Ureidoglycolate => Oxalureate. (S)-Ureidoglycolate + NAD+ <=> Oxalureate + NADH + H+ (R02935, EC 1.1.1.350). Catalysed by ureidoglycolate dehydrogenase (NAD+): BJD96_12915, BJD96_12920.
  Oxalureate => Oxamate + Carbamoyl phosphate. Carbamoyl phosphate + Oxamate <=> Orthophosphate + Oxalureate (R02937, EC 2.1.3.5). Catalysed by oxamate carbamoyltransferase subunit AllF: BJD96_12910.
  Carbamoyl phosphate => HCO3- + Ammonia. ATP + Ammonia + HCO3- <=> ADP + Carbamoyl phosphate + H2O (R00150, EC 2.7.2.2). Catalysed by carbamate kinase: BJD96_12895.
  Oxamate => Oxalate + Ammonia. Oxamate + H2O <=> Oxalate + Ammonia (R11617, EC 3.5.1.126). Catalysed by oxamate amidohydrolase: BJD96_13000.
  (S)-Ureidoglycolate => Oxalureate. (S)-Ureidoglycolate + NADP+ <=> Oxalureate + NADPH + H+ (R02936, EC 1.1.1.154). Catalysed by ureidoglycolate dehydrogenase (NAD+): BJD96_12915, BJD96_12920.
  (S)-Ureidoglycine => Glycine + Oxalureate. (S)-Ureidoglycine + Glyoxylate <=> Glycine + Oxalureate (R10908, EC 2.6.1.112). Catalysed by (S)-ureidoglycine---glyoxylate transaminase: BJD96_12885.
  P1,P4-Bis(5'-adenosyl)tetraphosphate => ADP. P1,P4-Bis(5'-adenosyl)tetraphosphate + H2O <=> 2 ADP (R00125, EC 3.6.1.41). Catalysed by bis(5'-nucleosyl)-tetraphosphatase (symmetrical): BJD96_06385.
  ATP => dATP. ATP + Formate <=> dATP + CO2 + H2O (R11634, EC 1.1.98.6). Catalysed by ribonucleoside-triphosphate reductase (formate): BJD96_01080.
  GMP => IMP. IMP + Ammonia + NADP+ <=> GMP + NADPH + H+ (R01134, EC 1.7.1.7). Catalysed by GMP reductase: BJD96_07960.
  Guanine => GMP. GMP + Diphosphate <=> Guanine + 5-Phospho-alpha-D-ribose 1-diphosphate (R01229, EC 2.4.2.22, 2.4.2.8). Catalysed by hypoxanthine phosphoribosyltransferase: BJD96_12565; xanthine phosphoribosyltransferase: BJD96_13055.
  dGTP => dGMP. dGTP + H2O <=> dGMP + Diphosphate (R01855, EC 3.6.1.-). Catalysed by XTP/dITP diphosphohydrolase: BJD96_09215.
  Deoxyguanosine <=> dGMP. ATP + Deoxyguanosine <=> ADP + dGMP (R01967, EC 2.7.1.113). Catalysed by deoxyguanosine kinase: BJD96_12085.
  dGMP <=> dGDP. ATP + dGMP <=> ADP + dGDP (R02090, EC 2.7.4.8). Catalysed by guanylate kinase: BJD96_08995.
  N6-Succino-2-amino-2'-deoxyadenylate => dZMP. N6-Succino-2-amino-2'-deoxyadenylate <=> dZMP + Fumarate (R12851, EC 4.3.2.2). Catalysed by adenylosuccinate lyase: BJD96_04835.
  dZMP => dZDP. dZMP + ATP <=> dZDP + ADP (R12852, EC 2.7.4.8). Catalysed by guanylate kinase: BJD96_08995.
  dZDP => dZTP. dZDP + ATP <=> dZTP + ADP (R12853, EC 2.7.4.6). Catalysed by nucleoside-diphosphate kinase: BJD96_06955.
  Deoxyguanosine <=> Guanine. Deoxyguanosine + Orthophosphate <=> Guanine + 2-Deoxy-D-ribose 1-phosphate (R01969, EC 2.4.2.1). Catalysed by purine-nucleoside phosphorylase: BJD96_04105.
  GTP => Guanosine 3'-diphosphate 5'-triphosphate. ATP + GTP <=> AMP + Guanosine 3'-diphosphate 5'-triphosphate (R00429, EC 2.7.6.5). Catalysed by GTP diphosphokinase / guanosine-3',5'-bis(diphosphate) 3'-diphosphatase: BJD96_06200; GTP pyrophosphokinase: BJD96_02380, BJD96_09855.
  Guanosine 3'-diphosphate 5'-triphosphate <=> Guanosine 3',5'-bis(diphosphate). Guanosine 3'-diphosphate 5'-triphosphate + H2O <=> Guanosine 3',5'-bis(diphosphate) + Orthophosphate (R03409, EC 3.6.1.11, 3.6.1.40). Catalysed by exopolyphosphatase / guanosine-5'-triphosphate,3'-diphosphate pyrophosphatase: BJD96_02540.
  Guanosine 3',5'-bis(diphosphate) <=> GDP. Guanosine 3',5'-bis(diphosphate) + H2O <=> GDP + Diphosphate (R00336, EC 3.1.7.2). Catalysed by GTP diphosphokinase / guanosine-3',5'-bis(diphosphate) 3'-diphosphatase: BJD96_06200.
  GTP => dGTP. GTP + Formate <=> dGTP + CO2 + H2O (R11633, EC 1.1.98.6). Catalysed by ribonucleoside-triphosphate reductase (formate): BJD96_01080.
  IDP <=> ITP. ATP + IDP <=> ADP + ITP (R00722, EC 2.7.4.6). Catalysed by nucleoside-diphosphate kinase: BJD96_06955.
  ITP => IMP. ITP + H2O <=> IMP + Diphosphate (R00720, EC 3.6.1.66). Catalysed by XTP/dITP diphosphohydrolase: BJD96_09215.
  ADP-ribose => D-Ribose 5-phosphate. ADP-ribose + H2O <=> AMP + D-Ribose 5-phosphate (R01054, EC 3.6.1.13, 3.6.1.-). Catalysed by ADP-ribose diphosphatase: BJD96_06835.
  alpha-D-Ribose 1-phosphate <=> D-Ribose 5-phosphate (R01057, EC 5.4.2.2, 5.4.2.7). Catalysed by phosphoglucomutase: BJD96_09645; phosphopentomutase: BJD96_04120.
  XTP => Xanthosine 5'-phosphate. XTP + H2O <=> Xanthosine 5'-phosphate + Diphosphate (R02720, EC 3.6.1.66). Catalysed by XTP/dITP diphosphohydrolase: BJD96_09215.
  dIDP <=> dITP. ATP + dIDP <=> ADP + dITP (R03530, EC 2.7.4.6). Catalysed by nucleoside-diphosphate kinase: BJD96_06955.
  dITP => 2'-Deoxyinosine 5'-phosphate. dITP + H2O <=> 2'-Deoxyinosine 5'-phosphate + Diphosphate (R03531, EC 3.6.1.66). Catalysed by XTP/dITP diphosphohydrolase: BJD96_09215.
  2',3'-Cyclic AMP => 3'-AMP. 2',3'-Cyclic AMP + H2O <=> 3'-AMP (R03537, EC 3.1.4.16). Catalysed by 2',3'-cyclic-nucleotide 2'-phosphodiesterase / 3'-nucleotidase: BJD96_09765; 2',3'-cyclic-nucleotide 2'-phosphodiesterase: BJD96_08210.
  3'-AMP => Adenosine. 3'-AMP + H2O <=> Adenosine + Orthophosphate (R01562, EC 3.1.3.6). Catalysed by 2',3'-cyclic-nucleotide 2'-phosphodiesterase / 3'-nucleotidase: BJD96_09765.
  2',3'-Cyclic GMP => Guanosine 3'-phosphate. 2',3'-Cyclic GMP + H2O <=> Guanosine 3'-phosphate (R05135, EC 3.1.4.16). Catalysed by 2',3'-cyclic-nucleotide 2'-phosphodiesterase / 3'-nucleotidase: BJD96_09765; 2',3'-cyclic-nucleotide 2'-phosphodiesterase: BJD96_08210.
  Guanosine 3'-phosphate => Guanosine. Guanosine 3'-phosphate + H2O <=> Guanosine + Orthophosphate (R02148, EC 3.1.3.6). Catalysed by 2',3'-cyclic-nucleotide 2'-phosphodiesterase / 3'-nucleotidase: BJD96_09765.
  Sulfate => Adenylyl sulfate. ATP + Sulfate <=> Diphosphate + Adenylyl sulfate (R00529, EC 2.7.7.4). Catalysed by sulfate adenylyltransferase: BJD96_13495.
  Adenylyl sulfate => 3'-Phosphoadenylyl sulfate. ATP + Adenylyl sulfate <=> ADP + 3'-Phosphoadenylyl sulfate (R00509, EC 2.7.1.25). Catalysed by adenylylsulfate kinase: BJD96_13490.

Modules complete in this genome:
  De novo purine biosynthesis, PRPP + glutamine => IMP (M00048)
  Adenine ribonucleotide biosynthesis, IMP => ADP,ATP (M00049)
  Guanine ribonucleotide biosynthesis, IMP => GDP,GTP (M00050)
  Deoxyribonucleotide biosynthesis, ADP/GDP/CDP/UDP => dATP/dGTP/dCTP/dUTP (M00053)
  PRPP biosynthesis, ribose-5P => PRPP (M00005)
